Metabolic network rhea_RAT of Rattus norvegicus (Rat): one group of reactions.

- transaldolase: beta-D-fructose 6-phosphate + D-erythrose 4-phosphate <=> D-glyceraldehyde 3-phosphate + D-sedoheptulose 7-phosphate [generic compartment 1]. Genes: Taldo1
- transketolase: aldehydo-D-ribose 5-phosphate + D-xylulose 5-phosphate <=> D-glyceraldehyde 3-phosphate + D-sedoheptulose 7-phosphate [generic compartment 1]. Genes: Tkt

Group: Transferases: transferring aldehyde or ketonic groups (EC 2.2)
